AGORA2 Escherichia coli ERR2221221: Vitamin B6 metabolism
Organism: Escherichia coli ERR2221221
13 reactions and 12 genes.

1. Erythrose 4-phosphate dehydrogenase (E4PD), EC 1.2.1.72
   D-Erythrose 4-phosphate + Water + Nicotinamide adenine dinucleotide ⇌ 4-Phospho-D-erythronate + 2 proton + Nicotinamide adenine dinucleotide - reduced  (cytosol)
   Genes: (ERR2221221.contigs.RAST.CDS.486 or ERR2221221.contigs.RAST.CDS.485 or ERR2221221.contigs.RAST.CDS.3859) or ERR2221221.contigs.RAST.CDS.994

2. Erythronate 4-phosphate (4per) dehydrogenase (PERD), EC 1.1.1.290
   4-Phospho-D-erythronate + Nicotinamide adenine dinucleotide ⇌ proton + Nicotinamide adenine dinucleotide - reduced + 2-Oxo-3-hydroxy-4-phosphobutanoate  (cytosol)
   Genes: ERR2221221.contigs.RAST.CDS.4709

3. O-Phospho-4-hydroxy-L-threonine:2-oxoglutarate aminotransferase (OHPBAT), EC 2.6.1.52
   L-glutamate + 2-Oxo-3-hydroxy-4-phosphobutanoate ⇌ 2-Oxoglutarate + O-Phospho-4-hydroxy-L-threonine  (cytosol)
   Genes: ERR2221221.contigs.RAST.CDS.1365

4. 4-Hydroxy-L-threonine synthase (4HTHRS), EC 4.2.3.1
   Water + O-Phospho-4-hydroxy-L-threonine → 4-Hydroxy-L-threonine + hydrogenphosphate  (cytosol)
   Genes: ERR2221221.contigs.RAST.CDS.2172

5. NAD-dependent threonine 4-phosphate dehydrogenase (PHTHRDH), EC 1.1.1.262
   Nicotinamide adenine dinucleotide + O-Phospho-4-hydroxy-L-threonine ⇌ 2-Amino-3-oxo-4-phosphonooxybutyrate + proton + Nicotinamide adenine dinucleotide - reduced  (cytosol)
   Genes: ERR2221221.contigs.RAST.CDS.2115

6. 4-hydroxythreonine-4-phosphate dehydrogenase (AMOPBHL), EC 1.1.1.262
   2-Amino-3-oxo-4-phosphonooxybutyrate + proton → 3-Amino-2-oxopropyl phosphate + Carbon dioxide  (cytosol)

7. pyridoxine 5-phosphate synthase (PDX5PSYN), EC 2.6.99.2
   3-Amino-2-oxopropyl phosphate + 1-deoxy-D-xylulose 5-phosphate → 2 Water + proton + Pyridoxine 5-phosphate + hydrogenphosphate  (cytosol)
   Genes: ERR2221221.contigs.RAST.CDS.372

8. Pyridoxine 5-Phosphate Oxidase (PDX5PO), EC 1.4.3.5
   O2 + Pyridoxine 5-phosphate → Hydrogen peroxide + Pyridoxal 5-phosphate  (cytosol)
   Genes: ERR2221221.contigs.RAST.CDS.4000

9. pyridoxine 5-phosphate oxidase (anaerboic (PDX5PO2), EC 1.4.3.5
   Nicotinamide adenine dinucleotide + Pyridoxine 5-phosphate → proton + Nicotinamide adenine dinucleotide - reduced + Pyridoxal 5-phosphate  (cytosol)

10. Pyridoxamine Kinase (PYDAMK), EC 2.7.1.35
   ATP + Pyridoxamine → ADP + proton + Pyridoxamine 5-phosphate  (cytosol)
   Genes: ERR2221221.contigs.RAST.CDS.4791 or ERR2221221.contigs.RAST.CDS.4002

11. Pyridoxamine 5-Phosphate Oxidase (PYAM5POr), EC 1.4.3.5
   Water + O2 + Pyridoxamine 5-phosphate → Hydrogen peroxide + Ammonium + Pyridoxal 5-phosphate  (cytosol)
   Genes: ERR2221221.contigs.RAST.CDS.4000

12. Pyridoxal Kinase (PYDXK), EC 2.7.1.35
   ATP + Pyridoxal → ADP + proton + Pyridoxal 5-phosphate  (cytosol)
   Genes: ERR2221221.contigs.RAST.CDS.4002 or ERR2221221.contigs.RAST.CDS.4791

13. Pyridoxine Kinase (PYDXNK), EC 2.7.1.35
   ATP + Pyridoxine → ADP + proton + Pyridoxine 5-phosphate  (cytosol)
   Genes: ERR2221221.contigs.RAST.CDS.4791 or ERR2221221.contigs.RAST.CDS.4002

Genes: ERR2221221.contigs.RAST.CDS.2172, ERR2221221.contigs.RAST.CDS.486, ERR2221221.contigs.RAST.CDS.485, ERR2221221.contigs.RAST.CDS.3859, ERR2221221.contigs.RAST.CDS.994, ERR2221221.contigs.RAST.CDS.1365, ERR2221221.contigs.RAST.CDS.4000, ERR2221221.contigs.RAST.CDS.372, ERR2221221.contigs.RAST.CDS.4709, ERR2221221.contigs.RAST.CDS.2115, ERR2221221.contigs.RAST.CDS.4791, ERR2221221.contigs.RAST.CDS.4002